Organism: Leifsonia aquatica. Proteins placed by automatic annotation (unreviewed entries).

Member: glucosamine-1-phosphate N-acetyltransferase (EC 2.3.1.157); UDP-N-acetylglucosamine diphosphorylase (EC 2.7.7.23). Genes: glmU (FHX33_001786, A0A7W4UVH0)
  alpha-D-glucosamine 1-phosphate + acetyl-CoA = N-acetyl-alpha-D-glucosamine 1-phosphate + CoA + H(+) [RHEA:13725]
  N-acetyl-alpha-D-glucosamine 1-phosphate + UTP + H(+) = UDP-N-acetyl-alpha-D-glucosamine + diphosphate [RHEA:13509]

Pathway: LPS lipid A biosynthesis (bacterial outer membrane biogenesis) in Leifsonia aquatica.
